# Chlorocyclohexane and chlorobenzene degradation - Acidimicrobium ferrooxidans
KEGG pathway afo00361
Organism: Acidimicrobium ferrooxidans (Prokaryotes > Bacteria > Actinomycetota > Acidimicrobium)
Derived from the reference map by orthology, which does not show that the pathway is active here.
Only part of this genome's gene assignments is listed here.
Class: Metabolism > Xenobiotics biodegradation and metabolism

[Reactions]
- 2,5-Dichloro-carboxymethylenebut-2-en-4-olide => 2,5-Dichloro-4-oxohex-2-enedioate. 2,5-Dichloro-carboxymethylenebut-2-en-4-olide + H2O <=> 2,5-Dichloro-4-oxohex-2-enedioate (R06835, EC 3.1.1.45). Catalysed by carboxymethylenebutenolidase: Afer_0185.
- cis-2-Chloro-4-carboxymethylenebut-2-en-1,4-olide => 2-Chloromaleylacetate. cis-2-Chloro-4-carboxymethylenebut-2-en-1,4-olide + H2O <=> 2-Chloromaleylacetate (R05511, EC 3.1.1.45). Catalysed by carboxymethylenebutenolidase: Afer_0185.
- trans-4-Carboxymethylenebut-2-en-4-olide => 2-Maleylacetate. trans-4-Carboxymethylenebut-2-en-4-olide + H2O <=> 2-Maleylacetate (R06838, EC 3.1.1.45). Catalysed by carboxymethylenebutenolidase: Afer_0185.
- cis-4-Carboxymethylenebut-2-en-4-olide => 2-Maleylacetate. cis-4-Carboxymethylenebut-2-en-4-olide + H2O <=> 2-Maleylacetate (R03893, EC 3.1.1.45). Catalysed by carboxymethylenebutenolidase: Afer_0185.
- Protoanemonin => cis-Acetylacrylate. Protoanemonin + H2O <=> cis-Acetylacrylate (R05510, EC 3.1.1.45). Catalysed by carboxymethylenebutenolidase: Afer_0185.
- 2,3,5-Trichlorodienelactone => 2,3,5-Trichloromaleylacetate. 2,3,5-Trichlorodienelactone + H2O <=> 2,3,5-Trichloromaleylacetate (R09136, EC 3.1.1.45). Catalysed by carboxymethylenebutenolidase: Afer_0185.
